Molybdopterin biosynthesis in Trichophyton verrucosum HKI 0517

Class: Cofactor biosynthesis. Proteins placed by automatic annotation (unreviewed entries).

Member: molybdopterin molybdotransferase (EC 2.10.1.1); molybdopterin adenylyltransferase (EC 2.7.7.75). Genes: TRV_01383 (D4D2S7)
  adenylyl-molybdopterin + molybdate = Mo-molybdopterin + AMP + H(+) [RHEA:35047]
  molybdopterin + ATP + H(+) = adenylyl-molybdopterin + diphosphate [RHEA:31331]
Member: molybdopterin-synthase adenylyltransferase (EC 2.7.7.80); molybdopterin synthase sulfurtransferase (EC 2.8.1.11). Genes: uba4 (TRV_07704, D4DKI2)
  [molybdopterin-synthase sulfur-carrier protein]-C-terminal Gly-Gly + ATP + H(+) = [molybdopterin-synthase sulfur-carrier protein]-C-terminal Gly-Gly-AMP + diphosphate [RHEA:43616]
  [molybdopterin-synthase sulfur-carrier protein]-C-terminal Gly-Gly-AMP + S-sulfanyl-L-cysteinyl-[cysteine desulfurase] + AH2 = [molybdopterin-synthase sulfur-carrier protein]-C-terminal-Gly-aminoethanethioate + L-cysteinyl-[cysteine desulfurase] + A + AMP + 2 H(+) [RHEA:48612]
Member: cyclic pyranopterin monophosphate synthase (EC 4.6.1.17); GTP 3',8-cyclase (EC 4.1.99.22). Genes: TRV_01482 (D4D325)
  (8S)-3',8-cyclo-7,8-dihydroguanosine 5'-triphosphate = cyclic pyranopterin phosphate + diphosphate [RHEA:49580]
  GTP + AH2 + S-adenosyl-L-methionine = (8S)-3',8-cyclo-7,8-dihydroguanosine 5'-triphosphate + 5'-deoxyadenosine + L-methionine + A + H(+) [RHEA:49576]
Other members. Genes: cnxG (TRV_05234, D4DDM3)
